Secondary metabolism

Organism: Lathyrus sativus
Source: Plant Reactome R-LST-2744344; GO: secondary metabolite biosynthetic process (GO:0044550)

Inferred computationally, by protein orthology, from the curated rice pathway; names of forms and residue numbers follow that pathway's proteins.

Part of: Metabolism and regulation
Child pathways:
- 13-LOX and 13-HPL pathway
- Anthocyanin biosynthesis (delphinidin 3-O-glucoside)
- Anthocyanin biosynthesis (pelargonidin 3-O-glucoside, cyanidin 3-O-glucoside)
- Carotenoid biosynthesis
- Coumarin biosynthesis (via 2-coumarate)
- Divinyl ether biosynthesis II (13-LOX)
- Ent-kaurene biosynthesis
- Flavonoid biosynthesis
- Galactosylcyclitol biosynthesis
- Geranylgeranyldiphosphate biosynthesis II (plastidic)
- Hydroxycinnamic acid serotonin amides biosynthesis
- Kievitone biosynthesis
- Lactucaxanthin biosynthesis
- Leucodelphinidin biosynthesis
- Leucopelargonidin and leucocyanidin biosynthesis
- Linear furanocoumarin biosynthesis
- Lycopene catabolism
- Maackiain biosynthesis
- Medicarpin biosynthesis
- Mevalonate pathway
- Momilactone biosynthesis
- Monoterpene biosynthesis
- Myo-inositol biosynthesis
- Oleoresin monoterpene volatiles biosynthesis
- Oleoresin sesquiterpene volatiles biosynthesis
- Oryzalexin A-F biosynthesis
- Oryzalexin S biosynthesis
- Oryzalide A biosynthesis
- Phaseic acid biosynthesis
- Phenylpropanoid biosynthesis, initial reactions
- Phenylpropanoid biosynthesis
- Phytic acid biosynthesis
- Phytocassane biosynthesis
- Phytyl-PP biosynthesis
- Pinobanksin biosynthesis
- Polyisoprenoid biosynthesis
- Resveratrol biosynthesis
- Salicylate biosynthesis
- Secologanin and strictosidine biosynthesis
- Sterol biosynthesis
- Suberin biosynthesis
- Tricin biosynthesis
- UDP-N-acetylgalactosamine biosynthesis
- Wighteone and luteone biosynthesis

Members (sub-pathways included) (126): gene-LATHSAT_LOCUS10014, gene-LATHSAT_LOCUS1056, gene-LATHSAT_LOCUS10929, gene-LATHSAT_LOCUS1098, gene-LATHSAT_LOCUS11355, gene-LATHSAT_LOCUS11563, gene-LATHSAT_LOCUS11808, gene-LATHSAT_LOCUS11884, gene-LATHSAT_LOCUS11885, gene-LATHSAT_LOCUS11901, gene-LATHSAT_LOCUS12021, gene-LATHSAT_LOCUS12429, gene-LATHSAT_LOCUS12430, gene-LATHSAT_LOCUS12582, gene-LATHSAT_LOCUS12583, gene-LATHSAT_LOCUS12778, gene-LATHSAT_LOCUS13007, gene-LATHSAT_LOCUS13008, gene-LATHSAT_LOCUS13332, gene-LATHSAT_LOCUS14126, gene-LATHSAT_LOCUS14383, gene-LATHSAT_LOCUS14384, gene-LATHSAT_LOCUS14660, gene-LATHSAT_LOCUS14661, gene-LATHSAT_LOCUS15291, gene-LATHSAT_LOCUS15388, gene-LATHSAT_LOCUS15408, gene-LATHSAT_LOCUS15458, gene-LATHSAT_LOCUS15459, gene-LATHSAT_LOCUS15469, gene-LATHSAT_LOCUS15633, gene-LATHSAT_LOCUS15654, gene-LATHSAT_LOCUS15655, gene-LATHSAT_LOCUS15659, gene-LATHSAT_LOCUS15671, gene-LATHSAT_LOCUS15672, gene-LATHSAT_LOCUS15702, gene-LATHSAT_LOCUS15907, gene-LATHSAT_LOCUS16187, gene-LATHSAT_LOCUS16487, gene-LATHSAT_LOCUS16614, gene-LATHSAT_LOCUS16666, gene-LATHSAT_LOCUS17519, gene-LATHSAT_LOCUS17520, gene-LATHSAT_LOCUS17789, gene-LATHSAT_LOCUS1785, gene-LATHSAT_LOCUS18282, gene-LATHSAT_LOCUS18438, gene-LATHSAT_LOCUS18440, gene-LATHSAT_LOCUS18442, gene-LATHSAT_LOCUS19433, gene-LATHSAT_LOCUS19731, gene-LATHSAT_LOCUS19970, gene-LATHSAT_LOCUS20, gene-LATHSAT_LOCUS20110, gene-LATHSAT_LOCUS20388, gene-LATHSAT_LOCUS21903, gene-LATHSAT_LOCUS21904, gene-LATHSAT_LOCUS21909, gene-LATHSAT_LOCUS22026, gene-LATHSAT_LOCUS22133, gene-LATHSAT_LOCUS22787, gene-LATHSAT_LOCUS23642, gene-LATHSAT_LOCUS24081, gene-LATHSAT_LOCUS24142, gene-LATHSAT_LOCUS24246, gene-LATHSAT_LOCUS2486, gene-LATHSAT_LOCUS24934, gene-LATHSAT_LOCUS25122, gene-LATHSAT_LOCUS25628, gene-LATHSAT_LOCUS26201, gene-LATHSAT_LOCUS26307, gene-LATHSAT_LOCUS26527, gene-LATHSAT_LOCUS26838, gene-LATHSAT_LOCUS26878, gene-LATHSAT_LOCUS26886, gene-LATHSAT_LOCUS26904, gene-LATHSAT_LOCUS27314, gene-LATHSAT_LOCUS27938, gene-LATHSAT_LOCUS28074, gene-LATHSAT_LOCUS28075, gene-LATHSAT_LOCUS28234, gene-LATHSAT_LOCUS28609, gene-LATHSAT_LOCUS28610, gene-LATHSAT_LOCUS28611, gene-LATHSAT_LOCUS28803, gene-LATHSAT_LOCUS28820, gene-LATHSAT_LOCUS29719, gene-LATHSAT_LOCUS29723, gene-LATHSAT_LOCUS30058, gene-LATHSAT_LOCUS30809, gene-LATHSAT_LOCUS30860, gene-LATHSAT_LOCUS3233, gene-LATHSAT_LOCUS3737, gene-LATHSAT_LOCUS3797, gene-LATHSAT_LOCUS3798, gene-LATHSAT_LOCUS4192, gene-LATHSAT_LOCUS4194, gene-LATHSAT_LOCUS4361, gene-LATHSAT_LOCUS4551, gene-LATHSAT_LOCUS4944, gene-LATHSAT_LOCUS5017, gene-LATHSAT_LOCUS5024, gene-LATHSAT_LOCUS5056, gene-LATHSAT_LOCUS5395, gene-LATHSAT_LOCUS5409, gene-LATHSAT_LOCUS693, gene-LATHSAT_LOCUS7204, gene-LATHSAT_LOCUS7333, gene-LATHSAT_LOCUS7726, gene-LATHSAT_LOCUS8169, gene-LATHSAT_LOCUS8173, gene-LATHSAT_LOCUS8241, gene-LATHSAT_LOCUS8339, gene-LATHSAT_LOCUS8479, gene-LATHSAT_LOCUS8508, gene-LATHSAT_LOCUS8634, gene-LATHSAT_LOCUS8801, gene-LATHSAT_LOCUS8969, gene-LATHSAT_LOCUS8970, gene-LATHSAT_LOCUS8971, gene-LATHSAT_LOCUS9016, gene-LATHSAT_LOCUS9177, gene-LATHSAT_LOCUS9178, gene-LATHSAT_LOCUS9219, gene-LATHSAT_LOCUS9655